Organism: Aerococcus urinaehominis. Proteins placed by automatic annotation (unreviewed entries).

Sub-pathway: NH(3) and pyruvate from L-alanine
Step 1 of 1: alanine dehydrogenase (EC 1.4.1.1). Genes: AWM75_04815 (A0A109RGJ3)
  L-alanine + NAD(+) + H2O = pyruvate + NH4(+) + NADH + H(+) [RHEA:18405]

Pathway: L-alanine degradation via dehydrogenase pathway (amino-acid degradation) in Aerococcus urinaehominis.
